A KEGG organism pathway
Organism: Chlorocebus sabaeus (green monkey) (Eukaryotes > Animals > Mammals > Primates)
Derived from the reference map by orthology, which does not show that the pathway is active here.

Interactions and regulation (reference wiring, genes placed by orthology)
  Key: -> activation, -| inhibition, => induced expression, =| repressed expression, --- binding, -+- dissociation, ..> indirect effect, -/- lost interaction, ... state change.
  BGC 945 -| TYMS
  Plevitrexed (INN) -| TYMS
  Talotrexin ammonium (USAN) -| DHFR/DHFR2/103222328 [DHFR]
  Trimetrexate (USAN/INN) -| DHFR/DHFR2/103222328 [DHFR]
  CHUK/IKBKB/IKBKG -> NFKB1/RELA (indirect effect)
  NFKB1/RELA => IL1B; IL6

Genes
  103222328: dihydrofolate reductase-like [K00287; EC 1.5.1.3]
  DHFR (103223875): dihydrofolate reductase [K00287; EC 1.5.1.3]
  DHFR2 (103228689): dihydrofolate reductase 2 [K00287; EC 1.5.1.3]
  MTR (103230818): 5-methyltetrahydrofolate-homocysteine methyltransferase [K00548; EC 2.1.1.13]
  TYMS (103222680): thymidylate synthetase [K00560; EC 2.1.1.45]
  SHMT2 (103238558): serine hydroxymethyltransferase 2 [K00600; EC 2.1.2.1]
  SHMT1 (103242492): serine hydroxymethyltransferase 1 [K00600; EC 2.1.2.1]
  ATIC (103217795): 5-aminoimidazole-4-carboxamide ribonucleotide formyltransferase/IMP cyclohydrolase [K00602; EC 2.1.2.3, 3.5.4.10]
  GGH (103236874): gamma-glutamyl hydrolase [K01307; EC 3.4.19.9]
  FPGS (103239825): folylpolyglutamate synthase [K01930; EC 6.3.2.17]
  NFKB1 (103236047): nuclear factor kappa [K02580]
  CHUK (103216382): conserved helix-loop-helix ubiquitous kinase [K04467; EC 2.7.11.10]
  IL1B (103241278): interleukin 1 beta [K04519]
  RELA (103227364): RELA proto-oncogene, NF-kB subunit [K04735]
  IL6 (103226390): interleukin 6 [K05405]
  ABCC1 (103228870): ATP binding cassette subfamily [K05665; EC 7.6.2.3]
  ABCC2 (103216374): ATP binding cassette subfamily [K05666]
  ABCC3 (103242931): ATP binding cassette subfamily [K05667]
  ABCC5 (103221153): ATP binding cassette subfamily [K05668]
  ABCC4 (103214670): ATP binding cassette subfamily [K05673]
  ABCG2 (103235950): ATP binding cassette subfamily G member 2 (Junior blood group) [K05681]
  IKBKB (103215686): inhibitor of nuclear factor kappa [K07209; EC 2.7.11.10]
  IKBKG (103232832): inhibitor of nuclear factor kappa [K07210]
  GART (103216649): phosphoribosylglycinamide formyltransferase, phosphoribosylglycinamide synthetase, phosphoribosylaminoimidazole synthetase [K11787; EC 6.3.4.13, 2.1.2.2, 6.3.3.1]
  103247990: folate receptor gamma [K13649]
  FOLR1 (103247991): folate receptor alpha [K13649]
  FOLR2 (103247993): folate receptor beta [K13649]
  SLC19A1 (103220170): solute carrier family 19 member 1 [K14609]
  SLC46A1 (103242615): solute carrier family 46 member 1 [K14613]
  MTHFR (103225598): methylenetetrahydrofolate reductase [K25004; EC 1.5.1.53]

This pathway is Antifolate resistance - Chlorocebus sabaeus (green monkey).
KEGG pathway csab01523
Class: Human Diseases > Drug resistance: antineoplastic

Since the 1940s, antifolates have played a pivotal role in drug treatment of malignant, microbial, parasitic and chronic inflammatory diseases. The molecular basis of the anti-proliferative activity of antifolates relies on inhibition of key enzymes in folate metabolism, which results in disruption of purine and thymidylate biosynthesis, inhibition of DNA replication and cell death. The anti-inflammatory properties of antifolate have been most strongly related to its ability to block the release of pro-inflammatory cytokines such as tumour necrosis factor (TNF)-alpha or interleukin (IL)-1beta. Cells may develop resistance to an antifolate drug by virtue of impaired drug transport into cells, augmented drug export, impaired activation of antifolates through polyglutamylation, augmented hydrolysis of antifolate polyglutamates, increased expression and mutation of target enzymes, and the augmentation of cellular tetrahydrofolate-cofactor pools in cells.

Related pathways
  Purine metabolism; One carbon pool by folate; NF-kappa B signaling pathway; Endocytosis
